Oxidoreductases: acting on a peroxide as acceptor (EC 1.11) in the metabolic network rhea_CANAL of Candida albicans (strain SC5314 / ATCC MYA-2876) (Yeast)

- cytochrome-c peroxidase: 2 Fe(II)-[cytochrome c] + H2O2 <=> 2 Fe(III)-[cytochrome c] + 2 H2O [generic compartment 1]. Genes: CCP1. EC 1.11.1.5
- thioredoxin-dependent peroxiredoxin: [thioredoxin]-dithiol + a hydroperoxide <=> [thioredoxin]-disulfide + an alcohol + H2O [generic compartment 1]. Genes: GPX3 or TSA1B or TSA1. EC 1.11.1.24
- catalase: 2 H2O2 <=> O2 + 2 H2O [generic compartment 1]. Genes: CAT1. EC 1.11.1.6
